MapMan bin: Protein homeostasis > proteolysis > metallopeptidase activities > M48-class metallopeptidase activities > zinc metalloprotease (STE24)
Species: Lotus japonicus
Database: MapMan bin assignment (MapMan store resource 543)
Identifier: 19.4.5.5.2
Parent bin: Protein homeostasis > proteolysis > metallopeptidase activities > M48-class metallopeptidase activities

Genes assigned to this bin (1):
- lotjagi1g1v0480400
